# Coenzyme metabolism > prenylquinone biosynthesis > accessory protein activities > ABC1-type kinase (COQ8)

Organism: Beta vulgaris
Source: MapMan bin assignment (PLAZA 5.0)

Genes assigned to this bin (1):
- EL10Ac1g01825

Identifier: 7.8.5.2
Parent bin: Coenzyme metabolism > prenylquinone biosynthesis > accessory protein activities
